Organism: Homo sapiens

Components:
SNCG (Gamma-synuclein, UniProt O76070)
ZNF485 (Zinc finger protein 485, UniProt Q8NCK3)

hu.MAP: huMAP3_03769.1
Evidence: machine learning method evidence used in automatic assertion (ECO:0008004)

Complex: Predicted complex SNCG-ZNF485
Complex Portal accession: CPX-25675